Vesicle trafficking > retrograde trafficking > Retromer-mediated protein recycling > Retromer complex > component VPS26
Spirodela polyrhiza, MapMan bin assignment (MapMan store resource 545)

Identifier: 22.2.4.1.3
Parent bin: Vesicle trafficking > retrograde trafficking > Retromer-mediated protein recycling > Retromer complex

Genes assigned to this bin (2):
- spipo19g0036600
- spipo25g0000600
